Lipid metabolism > fatty acid biosynthesis > acetyl-CoA carboxylation > polymeric acetyl-CoA carboxylase complex > BC-BCCP-BADC subcomplex > biotin carboxyl carrier subunit (BCCP)
Spirodela polyrhiza, MapMan bin assignment (PLAZA 5.0)

Identifier: 5.1.3.2.3.2
Parent bin: Lipid metabolism > fatty acid biosynthesis > acetyl-CoA carboxylation > polymeric acetyl-CoA carboxylase complex > BC-BCCP-BADC subcomplex

Genes assigned to this bin (2):
- Spipo4G0043600
- Spipo4G0047600
